Amino acids and related molecules in Jannaschia faecimaris DSM 100420
Subsystem of EMBL GEMs Jannaschia faecimaris DSM 100420, a genome-scale metabolic model of Jannaschia faecimaris DSM 100420. It holds 9 reactions and 8 genes.
The model file names no subsystems; reactions are grouped by the subsystem or pathway that their identifiers have in BiGG, VMH, KEGG or MetaCyc, so a group may be only a fragment of its pathway.

reaction | equation | compartment | EC | gene rule | PMID
ARGN_1: Arginase | L-Arginine + H2O -> Urea + L Ornithine | cytosol | 3.5.3.1 | WP_092640489.1 | -
OCBT_1: Ornithine carbamoyltransferase | Carbamoyl phosphate + L Ornithine <-> L-Citrulline + H+ + Phosphate | cytosol | 2.1.3.3 | WP_092642435.1 | -
DHAD3: Dihydroxy acid dehydratase  2 3 dihydroxy 3 methylpentanoate | (R)-2,3-Dihydroxy-3-methylpentanoate -> H2O + R 2 Oxo 3 methylpentanoate | cytosol | - | WP_092643899.1 | -
ILEDHr: Isoleucine dehydrogenase | H2O + L-Isoleucine + NAD+ <-> H+ + NADH + Ammonium + R 2 Oxo 3 methylpentanoate | cytosol | 1.4.1.20, 1.4.1.9 | - | -
HSTPTr: Histidinol phosphate transaminase | L-Glutamate + 3-(Imidazol-4-yl)-2-oxopropyl phosphate -> 2-Oxoglutarate + H+ + L-Histidinol phosphate | cytosol | 2.6.1.9 | WP_092643066.1 or WP_092647470.1 | -
PRAMPC_1: Phosphoribosyl AMP cyclohydrolase | H+ + H2O + 1-(5-Phosphoribosyl)-AMP -> 1-(5-Phosphoribosyl)-5-[(5-phosphoribosylamino)methylideneamino]imidazole-4-carboxamide | cytosol | 3.5.4.19 | WP_092644240.1 | -
TRPAS1: Tryptophanase  L cysteine | L-Cysteine + H2O -> H+ + Hydrogen sulfide + Ammonium + Pyruvate | cytosol | 4.4.1.1, 4.4.1.28, 4.4.1.8 | WP_092647197.1 | -
METSR_S1: L methionine S oxide reductase  trdrd | Reduced thioredoxin + L Methionine S oxide -> H2O + L-Methionine + Oxidized thioredoxin | cytosol | 1.8.4.13, 1.8.4.14 | WP_092640648.1 | -
METSR_S2: L methionine S oxide reductase  H2O2 | Hydrogen peroxide + L-Methionine -> H2O + L Methionine S oxide | cytosol | - | WP_092640648.1 | -